Upstream protein: Tm7sf2
Organism: Mus musculus (translated from human by orthology)
Modification: phosphorylation
Evidence: text mining, prediction, high-throughput screens or automatic expansion of pathway diagrams; not curated as such by hand; the effect may be indirect
Protein name: Delta(14)-sterol reductase TM7SF2

Proteins and sites reported downstream:
1. Map2k4: Ser78 [Sparser; PMID 16000309]
2. Ptk2: Tyr397 [REACH; PMID 19379779]; Tyr428 [REACH; PMID 19379779]
3. Tek: Tyr990 [REACH; PMID 19451274]